# Arginine biosynthesis - Sinomonas puerhi
KEGG pathway spue00220
Organism: Sinomonas puerhi (Prokaryotes > Bacteria > Actinomycetota > Sinomonas)
The steps and any description are KEGG's general ones. This genome's genes are matched to them by orthology.
Class: Metabolism > Amino acid metabolism

Ornithine biosynthesis, glutamate => ornithine (module M00028, complete in this genome):
1) L-Glutamate => N-Acetyl-L-glutamate. Acetyl-CoA + L-Glutamate <=> CoA + N-Acetyl-L-glutamate (R00259, EC 2.3.1.1). Catalysed by amino-acid N-acetyltransferase: AB5L97_01340; glutamate N-acetyltransferase / amino-acid N-acetyltransferase: argJ (AB5L97_07675).
2) N-Acetyl-L-glutamate => N-Acetyl-L-glutamate 5-phosphate. ATP + N-Acetyl-L-glutamate <=> ADP + N-Acetyl-L-glutamate 5-phosphate (R02649, EC 2.7.2.8). Catalysed by acetylglutamate kinase: argB (AB5L97_07680).
3) N-Acetyl-L-glutamate 5-phosphate => N-Acetyl-L-glutamate 5-semialdehyde. N-Acetyl-L-glutamate 5-semialdehyde + Orthophosphate + NADP+ <=> N-Acetyl-L-glutamate 5-phosphate + NADPH + H+ (R03443, EC 1.2.1.38). Catalysed by N-acetyl-gamma-glutamyl-phosphate reductase: argC (AB5L97_07670).
4) N-Acetyl-L-glutamate 5-semialdehyde => N-Acetylornithine. N-Acetylornithine + 2-Oxoglutarate <=> N-Acetyl-L-glutamate 5-semialdehyde + L-Glutamate (R02283, EC 2.6.1.11). Catalysed by acetylornithine/N-succinyldiaminopimelate aminotransferase: AB5L97_07685.
5) N-Acetylornithine => L-Ornithine. N-Acetylornithine + H2O <=> Acetate + L-Ornithine (R00669, EC 3.5.1.16). Catalysed by acetylornithine deacetylase: AB5L97_17700. Alternatively: N-Acetylornithine + L-Glutamate <=> L-Ornithine + N-Acetyl-L-glutamate (R02282, EC 2.3.1.35). Catalysed by glutamate N-acetyltransferase / amino-acid N-acetyltransferase: argJ.

Arginine biosynthesis, ornithine => arginine (module M00844, complete in this genome):
1) Carbamoyl phosphate + L-Ornithine => L-Citrulline. Carbamoyl phosphate + L-Ornithine <=> Orthophosphate + L-Citrulline (R01398, EC 2.1.3.3). Catalysed by ornithine carbamoyltransferase: argF (AB5L97_07690).
2) L-Citrulline + L-Aspartate => N-(L-Arginino)succinate. ATP + L-Citrulline + L-Aspartate <=> AMP + Diphosphate + N-(L-Arginino)succinate (R01954, EC 6.3.4.5). Catalysed by argininosuccinate synthase: AB5L97_07795.
3) N-(L-Arginino)succinate => L-Arginine + Fumarate. N-(L-Arginino)succinate <=> Fumarate + L-Arginine (R01086, EC 4.3.2.1). Catalysed by argininosuccinate lyase: argH (AB5L97_07800).

Ornithine-ammonia cycle (module M00978, partly present):
1) Ammonia => L-Glutamine. ATP + L-Glutamate + Ammonia <=> ADP + Orthophosphate + L-Glutamine (R00253, EC 6.3.1.2). Catalysed by glutamine synthetase: AB5L97_08360, glnA (AB5L97_08375).
2) L-Glutamine => Carbamoyl phosphate. 2 ATP + L-Glutamine + HCO3- + H2O <=> 2 ADP + Orthophosphate + L-Glutamate + Carbamoyl phosphate (R00575, EC 6.3.5.5). Catalysed by carbamoyl-phosphate synthase large subunit: carB (AB5L97_09990); carbamoyl-phosphate synthase small subunit: carA (AB5L97_09995).
3) Carbamoyl phosphate => L-Citrulline. Reaction R01398 (argF), as in step 1 of module M00844.
4) L-Citrulline => N-(L-Arginino)succinate. Reaction R01954 (AB5L97_07795), as in step 2 of module M00844.
5) N-(L-Arginino)succinate => L-Arginine. Reaction R01086 (argH), as in step 3 of module M00844.
6) L-Arginine => CO2 + Ammonia. Reaction R13308. No gene is listed for this step.

Further reactions:
* N-Acetyl-L-citrulline => L-Citrulline. N-Acetyl-L-citrulline + H2O <=> Acetate + L-Citrulline (R09107, EC 3.5.1.16). Catalysed by acetylornithine deacetylase: AB5L97_17700.
* L-Glutamate <=> Ammonia. L-Glutamate + NAD+ + H2O <=> 2-Oxoglutarate + Ammonia + NADH + H+ (R00243, EC 1.4.1.2). Catalysed by glutamate dehydrogenase: AB5L97_12250.
* L-Glutamine => Ammonia. L-Glutamine + H2O <=> L-Glutamate + Ammonia (R00256, EC 3.5.1.2, 6.3.5.5). Catalysed by carbamoyl-phosphate synthase large subunit: carB; carbamoyl-phosphate synthase small subunit: carA; phosphoribosylformylglycinamidine synthase subunit PurQ / glutaminase: purQ (AB5L97_02555).
* 2-Oxoglutarate => L-Glutamate. L-Alanine + 2-Oxoglutarate <=> Pyruvate + L-Glutamate (R00258, EC 2.6.1.2). Catalysed by alanine-synthesizing transaminase: AB5L97_13020.
* 2-Oxoglutarate => L-Glutamate. L-Aspartate + 2-Oxoglutarate <=> Oxaloacetate + L-Glutamate (R00355, EC 2.6.1.1). Catalysed by aspartate aminotransferase: AB5L97_13995.

Modules complete in this genome:
* Ornithine biosynthesis, glutamate => ornithine (M00028)
* Arginine biosynthesis, ornithine => arginine (M00844)
